# Histidine metabolism - Virgibacillus natechei
KEGG pathway vnt00340
Organism: Virgibacillus natechei (Prokaryotes > Bacteria > Bacilli > Virgibacillus)
The steps and any description are KEGG's general ones. This genome's genes are matched to them by orthology.
Only part of this genome's gene assignments is listed here.
Class: Metabolism > Amino acid metabolism

Histidine biosynthesis, PRPP => histidine (module M00026, complete in this genome):
(1) 5-Phospho-alpha-D-ribose 1-diphosphate <=> 1-(5-Phospho-D-ribosyl)-ATP. 1-(5-Phospho-D-ribosyl)-ATP + Diphosphate <=> ATP + 5-Phospho-alpha-D-ribose 1-diphosphate (R01071, EC 2.4.2.17). Catalysed by ATP phosphoribosyltransferase: hisG (OLD84_03605).
(2) 1-(5-Phospho-D-ribosyl)-ATP => Phosphoribosyl-AMP. 1-(5-Phospho-D-ribosyl)-ATP + H2O <=> Phosphoribosyl-AMP + Diphosphate (R04035, EC 3.6.1.31). Catalysed by phosphoribosyl-AMP cyclohydrolase / phosphoribosyl-ATP pyrophosphohydrolase: hisIE (OLD84_03575).
(3) Phosphoribosyl-AMP => 5-(5-Phospho-D-ribosylaminoformimino)-1-(5-phosphoribosyl)-imidazole-4-carboxamide. Phosphoribosyl-AMP + H2O <=> 5-(5-Phospho-D-ribosylaminoformimino)-1-(5-phosphoribosyl)-imidazole-4-carboxamide (R04037, EC 3.5.4.19). Catalysed by phosphoribosyl-AMP cyclohydrolase / phosphoribosyl-ATP pyrophosphohydrolase: hisIE.
(4) 5-(5-Phospho-D-ribosylaminoformimino)-1-(5-phosphoribosyl)-imidazole-4-carboxamide <=> N-(5'-Phospho-D-1'-ribulosylformimino)-5-amino-1-(5''-phospho-D-ribosyl)-4-imidazolecarboxamide (R04640, EC 5.3.1.16). Catalysed by phosphoribosylformimino-5-aminoimidazole carboxamide ribotide isomerase: hisA (OLD84_03585).
(5) N-(5'-Phospho-D-1'-ribulosylformimino)-5-amino-1-(5''-phospho-D-ribosyl)-4-imidazolecarboxamide => D-erythro-1-(Imidazol-4-yl)glycerol 3-phosphate. N-(5'-Phospho-D-1'-ribulosylformimino)-5-amino-1-(5''-phospho-D-ribosyl)-4-imidazolecarboxamide + L-Glutamine <=> D-erythro-1-(Imidazol-4-yl)glycerol 3-phosphate + 1-(5'-Phosphoribosyl)-5-amino-4-imidazolecarboxamide + L-Glutamate (R04558, EC 4.3.2.10). Catalysed by imidazole glycerol-phosphate synthase subunit HisF: hisF (OLD84_03580); imidazole glycerol-phosphate synthase subunit HisH: hisH (OLD84_03590).
(6) D-erythro-1-(Imidazol-4-yl)glycerol 3-phosphate => 3-(Imidazol-4-yl)-2-oxopropyl phosphate. D-erythro-1-(Imidazol-4-yl)glycerol 3-phosphate <=> 3-(Imidazol-4-yl)-2-oxopropyl phosphate + H2O (R03457, EC 4.2.1.19). Catalysed by imidazoleglycerol-phosphate dehydratase: hisB (OLD84_03595).
(7) 3-(Imidazol-4-yl)-2-oxopropyl phosphate <=> L-Histidinol phosphate. L-Histidinol phosphate + 2-Oxoglutarate <=> 3-(Imidazol-4-yl)-2-oxopropyl phosphate + L-Glutamate (R03243, EC 2.6.1.9). Catalysed by histidinol-phosphate aminotransferase: hisC (OLD84_03570), hisC (OLD84_10175).
(8) L-Histidinol phosphate => L-Histidinol. L-Histidinol phosphate + H2O <=> L-Histidinol + Orthophosphate (R03013, EC 3.1.3.15). Catalysed by histidinol-phosphatase (PHP family): OLD84_03615.
(9) L-Histidinol => L-Histidinal. L-Histidinol + NAD+ <=> L-Histidinal + NADH + H+ (R03012, EC 1.1.1.23). Catalysed by histidinol dehydrogenase: hisD (OLD84_03600).
(10) L-Histidinal => L-Histidine. L-Histidinal + H2O + NAD+ <=> L-Histidine + NADH + H+ (R01163, EC 1.1.1.23). Catalysed by histidinol dehydrogenase: hisD.

Histidine degradation, histidine => N-formiminoglutamate => glutamate (module M00045, complete in this genome):
(1) L-Histidine => Urocanate. L-Histidine <=> Urocanate + Ammonia (R01168, EC 4.3.1.3). Catalysed by histidine ammonia-lyase: hutH (OLD84_17665).
(2) Urocanate => 4-Imidazolone-5-propanoate. 4-Imidazolone-5-propanoate <=> Urocanate + H2O (R02914, EC 4.2.1.49). Catalysed by urocanate hydratase: hutU (OLD84_17660).
(3) 4-Imidazolone-5-propanoate => N-Formimino-L-glutamate. 4-Imidazolone-5-propanoate + H2O <=> N-Formimino-L-glutamate (R02288, EC 3.5.2.7). Catalysed by imidazolonepropionase: hutI (OLD84_17655).
(4) N-Formimino-L-glutamate => N-Formyl-L-glutamate. Reaction R02286.
(5) N-Formyl-L-glutamate => L-Glutamate. Reaction R00525.
- Alternative to steps 4-5: N-Formimino-L-glutamate => L-Glutamate. N-Formimino-L-glutamate + H2O <=> L-Glutamate + Formamide (R02285, EC 3.5.3.8). Catalysed by formiminoglutamase: hutG (OLD84_17650).

Further reactions:
- Imidazole-4-acetaldehyde => Imidazole-4-acetate. Imidazole-4-acetaldehyde + NAD+ + H2O <=> Imidazole-4-acetate + NADH + H+ (R04065, EC 1.2.1.3). Catalysed by aldehyde dehydrogenase (NAD+): OLD84_03960, OLD84_06330, OLD84_10530, OLD84_14505, OLD84_14630.
- N-Methylhistamine => Methylimidazole acetaldehyde. N-Methylhistamine + H2O + Oxygen <=> Methylimidazole acetaldehyde + Ammonia + Hydrogen peroxide (R04674, EC 1.4.3.4). Catalysed by monoamine oxidase: OLD84_18310, OLD84_18335.

Modules complete in this genome:
- Histidine biosynthesis, PRPP => histidine (M00026)
- Histidine degradation, histidine => N-formiminoglutamate => glutamate (M00045)
